MapMan bin: Protein biosynthesis > ribosome biogenesis > small ribosomal subunit (SSU) > SSU processome > pre-40S ribosomal subunit nuclear export > assembly factor *(TSR1)
Species: Solanum tuberosum
Database: MapMan bin assignment (Mercator4 v7, UniTato)
Identifier: 17.1.3.2.3.3
Parent bin: Protein biosynthesis > ribosome biogenesis > small ribosomal subunit (SSU) > SSU processome > pre-40S ribosomal subunit nuclear export

Genes assigned to this bin (1):
- Soltu.DM.04G037540
